Chorismate biosynthesis in Streptomyces lincolnensis

Class: Metabolic intermediate biosynthesis. Proteins placed by automatic annotation (unreviewed entries).

Sub-pathway: chorismate from D-erythrose 4-phosphate and phosphoenolpyruvate
Step 1 of 7: 3-deoxy-7-phosphoheptulonate synthase (EC 2.5.1.54). Genes: SLINC_0378 (A0A1B1M2F6), SLINC_2448 (A0A1B1M8E9), SLINC_5457 (A0A1B1MGI5), SLINC_8504 (A0A1B1MQ74)
  D-erythrose 4-phosphate + phosphoenolpyruvate + H2O = 7-phospho-2-dehydro-3-deoxy-D-arabino-heptonate + phosphate [RHEA:14717]
Step 2 of 7: 3-dehydroquinate synthase (EC 4.2.3.4). Genes: aroB (SLINC_1676, A0A1B1M5G7)
  7-phospho-2-dehydro-3-deoxy-D-arabino-heptonate = 3-dehydroquinate + phosphate [RHEA:21968]
Step 3 of 7: 3-dehydroquinate dehydratase (EC 4.2.1.10). Genes: aroQ (SLINC_2263, A0A1B1M7R8)
  3-dehydroquinate = 3-dehydroshikimate + H2O [RHEA:21096]
Step 4 of 7: shikimate dehydrogenase (NADP(+)) (EC 1.1.1.25). Genes: aroE (SLINC_7056, A0A1B1MKZ0)
  shikimate + NADP(+) = 3-dehydroshikimate + NADPH + H(+) [RHEA:17737]
Step 5 of 7: shikimate kinase (EC 2.7.1.71). Genes: aroK (SLINC_1677, A0A1B1M5H0), aroK (SLINC_8492, A0A1B1MQ31)
  shikimate + ATP = 3-phosphoshikimate + ADP + H(+) [RHEA:13121]
Step 6 of 7: 3-phosphoshikimate 1-carboxyvinyltransferase (EC 2.5.1.19). Genes: aroA (SLINC_3177, A0A1B1M9T7), aroA (SLINC_5601, A0A1B1MGS5)
  3-phosphoshikimate + phosphoenolpyruvate = 5-O-(1-carboxyvinyl)-3-phosphoshikimate + phosphate [RHEA:21256]
Step 7 of 7: chorismate synthase (EC 4.2.3.5). Genes: aroC (SLINC_1678, A0A1B1M675), aroC (SLINC_8491, A0A1B1MQ44)
  5-O-(1-carboxyvinyl)-3-phosphoshikimate = chorismate + phosphate [RHEA:21020]
